Organism: Oryza sativa Kitaake
Source: MapMan bin assignment (PLAZA 5.0)

Genes assigned to this bin (1):
- OsKitaake03g058500

MapMan bin: RNA processing > organelle machinery > RNA modification > tRNA modification > MnmA pathway > tRNA thiouridylase
Identifier: 16.11.3.1.1.1
Parent bin: RNA processing > organelle machinery > RNA modification > tRNA modification > MnmA pathway
